Organism: Carpinus fangiana
Source: MapMan bin assignment (PLAZA 5.0)

Genes assigned to this bin (2):
- Cfa005217
- Cfa006980

MapMan bin: RNA processing > RNA chaperone activities > RNA chaperone (CSP)
Identifier: 16.7.1
Parent bin: RNA processing > RNA chaperone activities
